Pyrimidine biosynthesis in Desulfatibacillum aliphaticivorans AK-1

Genome GCF_000021905.1 (Thermodesulfobacteriota); 9 of 10 orthologous groups present.

- PyrB, Asparta (COG0540; Hte carbamoyltransferase, catalytic subunit): DALK_RS12465 (WP_015947181.1, 357 aa)
- AllB, Dihydroorotase (COG0044; EC 3.5.2.3): DALK_RS07060 (WP_012610505.1, 433 aa)
- PyrD, Dihydroorotate dehydrogenase (COG0167; EC 1.3.5.2): DALK_RS04155 (WP_012609944.1, 306 aa)
- PyrE, Orotate phosphoribosyltransferase (COG0461; EC 2.4.2.10): DALK_RS23840 (WP_015949354.1, 187 aa)
- PyrF, Orotidine-5'-phosphate decarboxylase (COG0284; EC 4.1.1.23): DALK_RS17175 (WP_015948078.1, 226 aa)
- Adk, Adenylate kinase (COG0563; EC 2.7.4.3): DALK_RS01055 (WP_012609351.1, 225 aa)
- PyrH, Uridylate kinase (COG0528; EC 2.7.4.22): DALK_RS16320 (WP_015947913.1, 238 aa)
- Ndk, Nucleoside diphosphate kinase (COG0105; EC 2.7.4.6): DALK_RS02045 (WP_012609539.1, 138 aa)
- PyrG, CTP synthase (UTP-ammonia lyase) (COG0504; EC 6.3.4.2): DALK_RS04175 (WP_012609948.1, 548 aa)
Not found in this genome: PyrC (COG0418)
